Organism: Zoysia japonica ssp. nagirizaki
Source: MapMan bin assignment (PLAZA 5.0)

Genes assigned to this bin (1):
- Zjn_sc00007.1.g07610.1.am.mk

MapMan bin: Secondary metabolism > terpenoids > carotenoid biosynthesis > apocarotenoids > class-CCD4 carotenoid cleavage dioxygenase
Identifier: 9.1.6.3.2
Parent bin: Secondary metabolism > terpenoids > carotenoid biosynthesis > apocarotenoids
